Glutathione metabolism in Elaeis guineensis

Class: Sulfur metabolism. Proteins placed by automatic annotation (unreviewed entries).

Member: gamma-glutamyltransferase (EC 2.3.2.2); glutathione gamma-glutamate hydrolase (EC 3.4.19.13). Genes: LOC105033021 (A0A6I9QA48), LOC105044445 (A0A6I9R564)
  an N-terminal (5-L-glutamyl)-[peptide] + an alpha-amino acid = 5-L-glutamyl amino acid + an N-terminal L-alpha-aminoacyl-[peptide] [RHEA:23904]
  glutathione + H2O = L-cysteinylglycine + L-glutamate [RHEA:28807]
  an S-substituted glutathione + H2O = an S-substituted L-cysteinylglycine + L-glutamate [RHEA:59468]
